Thiamine diphosphate biosynthesis in Agrobacterium deltaense NCPPB 1641

Class: Cofactor biosynthesis. Proteins placed by automatic annotation (unreviewed entries).

Sub-pathway: 4-methyl-5-(2-phosphoethyl)-thiazole from 5-(2-hydroxyethyl)-4-methylthiazole
Step 1 of 1: hydroxyethylthiazole kinase (EC 2.7.1.50). Genes: thiM (AGR7A_Lc130069, A0A1S7U1Z8)
  5-(2-hydroxyethyl)-4-methylthiazole + ATP = 4-methyl-5-(2-phosphooxyethyl)-thiazole + ADP + H(+) [RHEA:24212]

Sub-pathway: thiamine phosphate from 4-amino-2-methyl-5-diphosphomethylpyrimidine and 4-methyl-5-(2-phosphoethyl)-thiazole
Step 1 of 1: thiamine phosphate synthase (EC 2.5.1.3). Genes: thiE (AGR7A_Lc130068, A0A1S7U237)
  2-(2-carboxy-4-methylthiazol-5-yl)ethyl phosphate + 4-amino-2-methyl-5-(diphosphooxymethyl)pyrimidine + 2 H(+) = thiamine phosphate + CO2 + diphosphate [RHEA:47848]
  4-methyl-5-(2-phosphooxyethyl)-thiazole + 4-amino-2-methyl-5-(diphosphooxymethyl)pyrimidine + H(+) = thiamine phosphate + diphosphate [RHEA:22328]
  2-[(2R,5Z)-2-carboxy-4-methylthiazol-5(2H)-ylidene]ethyl phosphate + 4-amino-2-methyl-5-(diphosphooxymethyl)pyrimidine + 2 H(+) = thiamine phosphate + CO2 + diphosphate [RHEA:47844]

Not placed at a step:
Member: phosphomethylpyrimidine synthase (EC 4.1.99.17). Genes: thiC (AGR7A_Cc290884, A0A1S7TRB8)
  5-amino-1-(5-phospho-beta-D-ribosyl)imidazole + S-adenosyl-L-methionine = 4-amino-2-methyl-5-(phosphooxymethyl)pyrimidine + CO + 5'-deoxyadenosine + formate + L-methionine + 3 H(+) [RHEA:24840]
Member: thiazole synthase (EC 2.8.1.10). Genes: thiG (AGR7A_Cc290887, A0A1S7TRB4)
  [ThiS sulfur-carrier protein]-C-terminal-Gly-aminoethanethioate + 2-iminoacetate + 1-deoxy-D-xylulose 5-phosphate = [ThiS sulfur-carrier protein]-C-terminal Gly-Gly + 2-[(2R,5Z)-2-carboxy-4-methylthiazol-5(2H)-ylidene]ethyl phosphate + 2 H2O + H(+) [RHEA:26297]
Other members. Genes: thiO (AGR7A_Cc290885, A0A1S7TR81), thiD (AGR7A_Lc130067, A0A1S7U1V2)
